XMP biosynthesis via salvage pathway in Photorhabdus luminescens

Class: Purine metabolism. Proteins placed by automatic annotation (unreviewed entries).

Sub-pathway: XMP from xanthine
Step 1 of 1: xanthine phosphoribosyltransferase (EC 2.4.2.22); hypoxanthine phosphoribosyltransferase (EC 2.4.2.8). Genes: gpt (SAMN02982990_04481, A0A1G5RII0)
  XMP + diphosphate = xanthine + 5-phospho-alpha-D-ribose 1-diphosphate [RHEA:10800]
  IMP + diphosphate = hypoxanthine + 5-phospho-alpha-D-ribose 1-diphosphate [RHEA:17973]
  GMP + diphosphate = guanine + 5-phospho-alpha-D-ribose 1-diphosphate [RHEA:25424]
